AGORA2 Haemophilus haemolyticus HK386: Miscellaneous
Organism: Haemophilus haemolyticus HK386
5 reactions and 10 genes.
Reactions are grouped by the subsystem they have in other AGORA2 strains.

- 2,3-bisphosphonato-D-glycerate(5-) + ATP + H+ <-> ADP + Cyclic 2,3-bisphospho-D-glycerate + phosphate in the cytoplasm. cyclic 2,3-diphosphoglycerate synthase, encoded by HMPREF1053_RS08005 or WP_005644069.1.
- L-arginine + Glyceraldehyde 3-phosphate <-> H+ + L-N2-(2-Carboxyethyl)arginine + phosphate in the cytoplasm. D-Glyceraldehyde 3-phosphate phosphatase, encoded by WP_005645873.1 or HMPREF1053_RS03035.
- CO2 + H2O <-> H+ + Bicarbonate in the cytoplasm. Carboxylic Acid Dissociation (EC 4.2.1.1), encoded by HMPREF1053_RS06220 or WP_005645039.1. MetaNetX MNXR2856.
- Peptidylproline-(Omega=0) <-> Peptidylproline-(Omega=180) in the cytoplasm. Peptidylproline Cis-Trans-Isomerase (EC 5.2.1.8), encoded by WP_032826477.1 or WP_005645913.1. Rhea 16240; KEGG R04273.
- Hydrogen peroxide + methanol -> formaldehyde + 2 H2O in the cytoplasm. Peroxidase (Multiple Substrates) (EC 1.11.1.21, 1.11.1.6, 1.11.1.7), encoded by HMPREF1053_RS07560 or WP_005644481.1. Rhea 30694; KEGG R00602; MetaNetX MNXR103159.